Glyoxylate cycle in Ramlibacter tataouinensis

Class: Carbohydrate metabolism. Proteins placed by automatic annotation (unreviewed entries).

Sub-pathway: (S)-malate from isocitrate
Step 2 of 2: malate synthase (EC 2.3.3.9). Genes: glcB (UC35_11360, A0A127JTZ2)
  glyoxylate + acetyl-CoA + H2O = (S)-malate + CoA + H(+) [RHEA:18181]
